Thiamine diphosphate biosynthesis in Helicobacter apodemus

Class: Cofactor biosynthesis. Proteins placed by automatic annotation (unreviewed entries).

Member: phosphomethylpyrimidine synthase (EC 4.1.99.17). Genes: thiC (LS72_007195, A0A4U8UCQ1)
  5-amino-1-(5-phospho-beta-D-ribosyl)imidazole + S-adenosyl-L-methionine = 4-amino-2-methyl-5-(phosphooxymethyl)pyrimidine + CO + 5'-deoxyadenosine + formate + L-methionine + 3 H(+) [RHEA:24840]
Member: thiazole synthase (EC 2.8.1.10). Genes: thiG (LS72_001335, A0A4U8UG11)
  [ThiS sulfur-carrier protein]-C-terminal-Gly-aminoethanethioate + 2-iminoacetate + 1-deoxy-D-xylulose 5-phosphate = [ThiS sulfur-carrier protein]-C-terminal Gly-Gly + 2-[(2R,5Z)-2-carboxy-4-methylthiazol-5(2H)-ylidene]ethyl phosphate + 2 H2O + H(+) [RHEA:26297]
